Organism: Mycolicibacterium frederiksbergense. Proteins placed by automatic annotation (unreviewed entries).

Member: 5-amino-6-(D-ribitylamino)uracil--L-tyrosine 4-hydroxyphenyl transferase (EC 2.5.1.147); 7,8-didemethyl-8-hydroxy-5-deazariboflavin synthase (EC 4.3.1.32). Genes: EXE63_22870 (A0A6H0SBK2)
  5-amino-6-(D-ribitylamino)uracil + L-tyrosine + S-adenosyl-L-methionine = 5-amino-5-(4-hydroxybenzyl)-6-(D-ribitylimino)-5,6-dihydrouracil + 2-iminoacetate + 5'-deoxyadenosine + L-methionine + H(+) [RHEA:55200]
  5-amino-5-(4-hydroxybenzyl)-6-(D-ribitylimino)-5,6-dihydrouracil + S-adenosyl-L-methionine = 7,8-didemethyl-8-hydroxy-5-deazariboflavin + 5'-deoxyadenosine + L-methionine + NH4(+) + H(+) [RHEA:55204]

Pathway: coenzyme F0 biosynthesis (cofactor biosynthesis) in Mycolicibacterium frederiksbergense.
